Pathway: Aminobenzoate degradation - Methanobacterium subterraneum
KEGG pathway msub00627
Organism: Methanobacterium subterraneum (Prokaryotes > Archaea > Methanobacteriota > Methanobacterium)
Projected from a reference pathway through KEGG orthologs, so not all of it need apply to this organism.
Class: Metabolism > Xenobiotics biodegradation and metabolism

## Reactions
  Phenol => 4-Hydroxybenzoate. 4-Hydroxybenzoate <=> Phenol + CO2 (R01238, EC 4.1.1.61). Catalysed by flavin prenyltransferase: BK009_04030.
  Benzamide => Benzoate. Benzamide + H2O <=> Benzoate + Ammonia (R05590, EC 3.5.1.4). Catalysed by amidase: BK009_01370.
